Glycolysis in Streptomyces malaysiensis

Class: Carbohydrate degradation. Proteins placed by automatic annotation (unreviewed entries).

Sub-pathway: D-glyceraldehyde 3-phosphate and glycerone phosphate from D-glucose
Step 2 of 4: glucose-6-phosphate isomerase (EC 5.3.1.9). Genes: pgi (SMF913_12555, A0A2J7Z8C5)
  alpha-D-glucose 6-phosphate = beta-D-fructose 6-phosphate [RHEA:11816]
Step 3 of 4: diphosphate--fructose-6-phosphate 1-phosphotransferase (EC 2.7.1.90). Genes: pfp (SMF913_14539, A0A291SSY8), pfp (SMF913_12739, A0A2J7Z8W7)
  beta-D-fructose 6-phosphate + diphosphate = beta-D-fructose 1,6-bisphosphate + phosphate + H(+) [RHEA:13613]
Step 3 of 4: 6-phosphofructokinase (EC 2.7.1.11). Genes: pfkA (SMF913_28264, A0A291SXK7), pfkA (SMF913_26798, A0A2J7YTH9)
  beta-D-fructose 6-phosphate + ATP = beta-D-fructose 1,6-bisphosphate + ADP + H(+) [RHEA:16109]
Step 4 of 4: fructose-bisphosphate aldolase (EC 4.1.2.13). Genes: SMF913_14910 (A0A291STZ4)
  beta-D-fructose 1,6-bisphosphate = D-glyceraldehyde 3-phosphate + dihydroxyacetone phosphate [RHEA:14729]

Sub-pathway: D-glyceraldehyde 3-phosphate from glycerone phosphate
Step 1 of 1: triose-phosphate isomerase (EC 5.3.1.1). Genes: SMF913_28763 (A0A2J7YZ49), tpiA (SMF913_12559, A0A2J7Z8C6)
  D-glyceraldehyde 3-phosphate = dihydroxyacetone phosphate [RHEA:18585]

Sub-pathway: pyruvate from D-glyceraldehyde 3-phosphate
Step 2 of 5: phosphoglycerate kinase (EC 2.7.2.3). Genes: pgk (SMF913_12560, A0A2J7Z8E7)
  (2R)-3-phosphoglycerate + ATP = (2R)-3-phospho-glyceroyl phosphate + ADP [RHEA:14801]
Step 3 of 5: phosphoglycerate mutase (2,3-diphosphoglycerate-dependent) (EC 5.4.2.11); phosphoglycerate mutase (2,3-diphosphoglycerate-independent) (EC 5.4.2.12). Genes: gpmA (SMF913_25883, A0A2J7YQV5), gpmA (SMF913_14288, A0A2J7ZDB9)
  (2R)-2-phosphoglycerate = (2R)-3-phosphoglycerate [RHEA:15901]
Step 4 of 5: phosphopyruvate hydratase (EC 4.2.1.11). Genes: eno (SMF913_13954, A0A2J7ZCK3)
  (2R)-2-phosphoglycerate = phosphoenolpyruvate + H2O [RHEA:10164]
Step 5 of 5: pyruvate kinase (EC 2.7.1.40). Genes: SMF913_28267 (A0A291SXH1), SMF913_12627 (A0A2J7Z8K2)
  pyruvate + ATP = phosphoenolpyruvate + ADP + H(+) [RHEA:18157]
